Glutathione metabolism in Amycolatopsis sacchari

Class: Sulfur metabolism. Proteins placed by automatic annotation (unreviewed entries).

Member: glutathione gamma-glutamate hydrolase (EC 3.4.19.13); gamma-glutamyltransferase (EC 2.3.2.2). Genes: SAMN05421835_12954 (A0A1I4BNB4)
  an S-substituted glutathione + H2O = an S-substituted L-cysteinylglycine + L-glutamate [RHEA:59468]
  glutathione + H2O = L-cysteinylglycine + L-glutamate [RHEA:28807]
  an N-terminal (5-L-glutamyl)-[peptide] + an alpha-amino acid = 5-L-glutamyl amino acid + an N-terminal L-alpha-aminoacyl-[peptide] [RHEA:23904]
